Pyridoxine 5'-phosphate biosynthesis in Takifugu bimaculatus

Class: Cofactor biosynthesis. Proteins placed by automatic annotation (unreviewed entries).

Sub-pathway: pyridoxine 5'-phosphate from D-erythrose 4-phosphate
Step 3 of 5: phosphoserine transaminase (EC 2.6.1.52). Genes: fugu_003726 (A0A4Z2BBF8)
  4-(phosphooxy)-L-threonine + 2-oxoglutarate = (R)-3-hydroxy-2-oxo-4-phosphooxybutanoate + L-glutamate [RHEA:16573]
  O-phospho-L-serine + 2-oxoglutarate = 3-phosphooxypyruvate + L-glutamate [RHEA:14329]
